glycine biosynthesis III

Organism: Musa acuminata
Source: BananaCyc enzyme list, placed on PMN pathways by enzyme name (computationally predicted pathway/genome database)

Identifier: GLYSYN-ALA-PWY
Pathway class: Glycine Biosynthesis
Evidence in the reference record: computational

Summary (from the reference record of this pathway):
General Background

Saccharomyces cerevisiae can biosynthesize glycine via three different pathways.

When the cells are grown with glucose as the carbon source, two alternative pathways operate. In one pathway L-threonine aldolase, encoded by GLY1, produces glycine from L-threonine (which is produced from the glycolytic intermediate oxaloacetate) (see glycine biosynthesis IV). In the other pathway glycine is formed from L-serine (a product of 3-phospho-D-glycerate, another glycolytic intermediate) via two serine hydroxymethyltransferases - a cytosolic enzyme (SHMT2) and a mitochondrial enzyme (SHMT1) (see glycine biosynthesis I). The two isoforms are reported to work in opposite directions, depending on the culture conditions [PMID 9398220].

When the cells are grown with a non-fermentable carbon source, such as ethanol and acetate, glycine is produced from glyoxylate, a product of the glyoxylate cycle, by the enzyme alanine--glyoxylate aminotransferase 1 (see glycine biosynthesis III).

About This Pathway

alanine--glyoxylate aminotransferase 1 is one of three different enzymes used for glycine synthesis in Saccharomyces cerevisiae. This enzyme is active only during growth on non-fermentable carbon sources, and enables Saccharomyces cerevisiae to grow on ethanol as sole carbon source, by alleviating the need for glycolytic intermediates as the precursors for glycine [PMID 14745783].

Alanine--glyoxylate transaminase is widely distributed, and has been documented in archaea, bacteria and eukaryota.

Steps:
1. glyoxylate + L-alanine <=> glycine + pyruvate (EC 2.6.1.44; ALANINE--GLYOXYLATE-AMINOTRANSFERASE-RXN)
   enzyme: serine--pyruvate aminotransferase, encoded by MA10_G18940, MA10_G24540, MA06_G31240, MA06_G34280, MA07_G22000, MA08_G17070, MA08_G19610, MA08_G25160, MA05_G08240

Genes (9): MA10_G18940, MA10_G24540, MA06_G31240, MA06_G34280, MA07_G22000, MA08_G17070, MA08_G19610, MA08_G25160, MA05_G08240
